Molybdopterin biosynthesis in Lignipirellula cremea Pla85 3 4

Genome GCF_007751035.1 (Planctomycetota); 10 of 12 orthologous groups present.

- ModA, ABC-type molybdate transport system, periplasmic component (COG0725): Pla8534_RS18480 (WP_197442354.1, 534 aa)
- MoaA, GTP 3',8-cyclase MoaA (COG2896; EC 4.1.99.22): Pla8534_RS18095 (WP_145054522.1, 333 aa), Pla8534_RS27380 (WP_145056433.1, 293 aa)
  GTP + AH2 + S-adenosyl-L-methionine = (8S)-3',8-cyclo-7,8-dihydroguanosine 5'-triphosphate + 5'-deoxyadenosine + L-methionine + A + H(+)
- MoaC, Molybdenum cofactor biosynthesis enzyme MoaC (COG0315; EC 4.6.1.17): Pla8534_RS21140 (WP_145055072.1, 180 aa)
  (8S)-3',8-cyclo-7,8-dihydroguanosine 5'-triphosphate = cyclic pyranopterin phosphate + diphosphate
- MoaE, Molybdopterin synthase catalytic subunit MoaE (COG0314; EC 2.8.1.12): Pla8534_RS18090 (WP_145054521.1, 151 aa)
  2 [molybdopterin-synthase sulfur-carrier protein]-C-terminal-Gly-aminoethanethioate + cyclic pyranopterin phosphate + H2O = molybdopterin + 2 [molybdopterin-synthase sulfur-carrier protein]-C-terminal Gly-Gly + 2 H(+)
- MoaD, Molybdopterin synthase sulfur carrier subunit MoaD (COG1977; EC 2.8.1.12): Pla8534_RS05495 (WP_145050046.1, 87 aa), Pla8534_RS10615 (WP_145052626.1, 81 aa)
  2 [molybdopterin-synthase sulfur-carrier protein]-C-terminal-Gly-aminoethanethioate + cyclic pyranopterin phosphate + H2O = molybdopterin + 2 [molybdopterin-synthase sulfur-carrier protein]-C-terminal Gly-Gly + 2 H(+)
- MobA, Molybdopterin-guanine dinucleotide biosynthesis protein A (COG0746; EC 2.7.7.77): Pla8534_RS17085 (WP_145054350.1, 243 aa)
  Mo-molybdopterin + GTP + H(+) = Mo-molybdopterin guanine dinucleotide + diphosphate
- MobB, Molybdopterin-guanine dinucleotide biosynthesis adapter protein (COG1763): Pla8534_RS15690 (WP_145054105.1, 198 aa), Pla8534_RS25555 (WP_145056095.1, 170 aa)
- ThiF, Molybdopterin biosynthesis adenylyltransferase (COG0476; EC 2.7.7.80): Pla8534_RS00395 (WP_145048196.1, 227 aa), Pla8534_RS05725 (WP_197443022.1, 404 aa), Pla8534_RS10995 (WP_197443176.1, 236 aa), Pla8534_RS11290 (WP_145052943.1, 222 aa), Pla8534_RS21580 (WP_145055151.1, 222 aa), Pla8534_RS22460 (WP_145055322.1, 389 aa), Pla8534_RS24190 (WP_231756389.1, 347 aa), Pla8534_RS32015 (WP_197442747.1, 507 aa)
  [molybdopterin-synthase sulfur-carrier protein]-C-terminal Gly-Gly + ATP + H(+) = [molybdopterin-synthase sulfur-carrier protein]-C-terminal Gly-Gly-AMP + diphosphate
- MoeA, Molybdopterin Mo-transferase (COG0303; EC 2.10.1.1): Pla8534_RS20965 (WP_145055042.1, 402 aa)
  adenylyl-molybdopterin + molybdate = Mo-molybdopterin + AMP + H(+)
- MoaB, Molybdopterin adenylyltransferase MoaB/MogA (COG0521; EC 2.7.7.75): Pla8534_RS27605 (WP_145056472.1, 167 aa)
  molybdopterin + ATP + H(+) = adenylyl-molybdopterin + diphosphate
Not found in this genome: ModB (COG4149), ModC (COG4148)
